Transport in Solitalea canadensis DSM 3403
Subsystem of EMBL GEMs Solitalea canadensis DSM 3403, a genome-scale metabolic model of Solitalea canadensis DSM 3403. It holds 48 reactions and 23 genes.
The model file names no subsystems; reactions are grouped by the subsystem or pathway that their identifiers have in BiGG, VMH, KEGG or MetaCyc, so a group may be only a fragment of its pathway.

reaction | equation | compartment | EC | gene rule | PMID
2 Phosphoglycolate transport inout via proton symport | H+ [extracellular space] + 2-Phosphoglycolate [extracellular space] <=> 2-Phosphoglycolate [cytosol] + H+ [cytosol] | several | - | - | -
5 Methylthio D ribose transport inout via proton symport | 5-Methylthio-D-ribose [extracellular space] + H+ [extracellular space] <=> 5-Methylthio-D-ribose [cytosol] + H+ [cytosol] | several | - | - | -
Adenosine transport in via proton symport | Adenosine [extracellular space] + H+ [extracellular space] => Adenosine [cytosol] + H+ [cytosol] | several | - | WP_014680206.1 | -
L-arabinose transport via proton symport | L-Arabinose [extracellular space] + H+ [extracellular space] <=> L-Arabinose [cytosol] + H+ [cytosol] | several | - | WP_014679839.1 | -
L asparagine reversible transport via proton symport | L-Asparagine [extracellular space] + H+ [extracellular space] <=> L-Asparagine [cytosol] + H+ [cytosol] | several | - | WP_014679392.1 | -
L aspartate reversible transport via proton symport | L-Aspartate [extracellular space] + H+ [extracellular space] <=> L-Aspartate [cytosol] + H+ [cytosol] | several | - | WP_014679392.1 or WP_014679564.1 | -
Cadmium transport out via ABC system | ATP [cytosol] + Cadmium [cytosol] + H2O [cytosol] => ADP [cytosol] + H+ [cytosol] + Phosphate [cytosol] + Cadmium [extracellular space] | several | 3.6.3.46 | WP_014678811.1 | -
Cobalt (Co+2) transport via diffusion (extracellular to cytoplasm) | Co2+ [cytosol] <=> Co2+ [extracellular space] | several | - | - | -
Copper export via ATPase | ATP [cytosol] + Cu2+ [cytosol] + H2O [cytosol] => ADP [cytosol] + H+ [cytosol] + Phosphate [cytosol] + Cu2+ [extracellular space] | several | 3.6.3.4 | WP_014680792.1 | -
Cytidine transport in via proton symport | Cytidine [extracellular space] + H+ [extracellular space] => Cytidine [cytosol] + H+ [cytosol] | several | - | WP_014680206.1 | -
Iron (II) transport via ABC system | ATP [cytosol] + H2O [cytosol] + Fe2+ [extracellular space] => ADP [cytosol] + Fe2+ [cytosol] + H+ [cytosol] + Phosphate [cytosol] | several | - | WP_014681424.1 or WP_014682566.1 | -
Iron  III  dicitrate transport via ABC system | ATP [cytosol] + H2O [cytosol] + 2 Citrate [extracellular space] + Fe3+ [extracellular space] => ADP [cytosol] + 2 Citrate [cytosol] + Fe3+ [cytosol] + H+ [cytosol] + Phosphate [cytosol] | several | - | WP_014680619.1 | -
Fumarate reversible transport via symport | Fumarate [extracellular space] + H+ [extracellular space] <=> Fumarate [cytosol] + H+ [cytosol] | several | - | WP_014679564.1 | -
D galactose transport in via proton symport | D-Galactose [extracellular space] + H+ [extracellular space] => D-Galactose [cytosol] + H+ [cytosol] | several | - | WP_014679733.1 or WP_014679839.1 | -
Galactitol transport via PEP:Pyr PTS | Phosphoenolpyruvate [cytosol] + Galactitol [extracellular space] => Galactitol 1-phosphate [cytosol] + Pyruvate [cytosol] | several | - | - | -
D-gluconate transport via proton symport, reversible | D-Gluconate [extracellular space] + H+ [extracellular space] <=> D-Gluconate [cytosol] + H+ [cytosol] | several | - | WP_014680403.1 | -
Glucan transport via ATP transporter | ATP [cytosol] + H2O [cytosol] + Beta-1,3/1,4-glucan (Barley, n=6, Glc beta1->3,4 Glc) [extracellular space] => ADP [cytosol] + H+ [cytosol] + Phosphate [cytosol] + Beta-1,3/1,4-glucan (Barley, n=6, Glc beta1->3,4 Glc) [cytosol] | several | - | - | -
Glucan transport via ATP transporter | ATP [cytosol] + H2O [cytosol] + Beta-1,3/1,4-glucan (Barley, n=4, Glc beta1->3,4 Glc) [extracellular space] => ADP [cytosol] + H+ [cytosol] + Phosphate [cytosol] + Beta-1,3/1,4-glucan (Barley, n=4, Glc beta1->3,4 Glc) [cytosol] | several | - | - | -
L glutamate transport via proton symport  reversible | L-Glutamate [extracellular space] + H+ [extracellular space] <=> L-Glutamate [cytosol] + H+ [cytosol] | several | - | WP_014679564.1 or WP_014682077.1 | -
Na+/glutamate symport | L-Glutamate [extracellular space] + Sodium [extracellular space] => L-Glutamate [cytosol] + Sodium [cytosol] | several | - | WP_014679564.1 | -
Glycerol transport via uniport (facilitated diffusion) | Glycerol [extracellular space] => Glycerol [cytosol] | several | - | WP_014680827.1 | -
Hexadecanoate transport via proton symport | H+ [periplasm] + Hexadecanoate (n-C16:0) [periplasm] => H+ [cytosol] + Hexadecanoate (n-C16:0) [cytosol] | several | - | WP_014682438.1 | -
Ydroxyphenylacetate transport in via proton symporter | H+ [extracellular space] + 4-Hydroxyphenylacetate [extracellular space] <=> H+ [cytosol] + 4-Hydroxyphenylacetate [cytosol] | several | - | - | -
Inositol transport in via proton symport | H+ [extracellular space] + Myo-Inositol [extracellular space] <=> H+ [cytosol] + Myo-Inositol [cytosol] | several | - | - | -
Potassium transport via uniport (facilitated diffusion) | Potassium [extracellular space] => Potassium [cytosol] | several | - | WP_014680817.1 | -
Laminoribiose transport via ABC-transporter | ATP [cytosol] + H2O [cytosol] + Laminaribiose [extracellular space] => ADP [cytosol] + H+ [cytosol] + Phosphate [cytosol] + Laminaribiose [cytosol] | several | - | - | -
L malate reversible transport via proton symport | H+ [extracellular space] + L-Malate [extracellular space] <=> H+ [cytosol] + L-Malate [cytosol] | several | - | WP_014679392.1 or WP_014679564.1 | -
MALTHPabc | ATP [cytosol] + H2O [cytosol] + Maltoheptaose [extracellular space] => ADP [cytosol] + H+ [cytosol] + Maltoheptaose [cytosol] + Phosphate [cytosol] | several | - | - | -
Mannotetraose transport via ABC transporter | ATP [cytosol] + H2O [cytosol] + Mannotetraose [extracellular space] => ADP [cytosol] + H+ [cytosol] + Phosphate [cytosol] + Mannotetraose [cytosol] | several | - | - | -
Magnesium transport via ABC system | ATP [cytosol] + H2O [cytosol] + Magnesium [extracellular space] => ADP [cytosol] + H+ [cytosol] + Magnesium [cytosol] + Phosphate [cytosol] | several | 3.6.3.2 | WP_014679767.1 | -
Magnesium transport in/out via permease (no H+) | Magnesium [extracellular space] => Magnesium [cytosol] | several | - | WP_014679750.1 or WP_081479962.1 | -
Manganese transport in via proton symport | H+ [extracellular space] + Mn2+ [extracellular space] => H+ [cytosol] + Mn2+ [cytosol] | several | - | WP_014680849.1 | -
Sodium proton antiporter (H:NA is 2) | Sodium [cytosol] + 2 H+ [extracellular space] => 2 H+ [cytosol] + Sodium [extracellular space] | several | - | WP_014679591.1 | -
Nickel transport via ABC system | ATP [cytosol] + H2O [cytosol] + Nickel [extracellular space] => ADP [cytosol] + H+ [cytosol] + Nickel [cytosol] + Phosphate [cytosol] | several | 3.6.3.24 | - | -
Oxalate transport in via proton symport | H+ [extracellular space] + Oxalate [extracellular space] => H+ [cytosol] + Oxalate [cytosol] | several | - | - | -
Pdima translocase | Phthiocerol dimycocerosate A (Mtb) [cytosol] => Phthiocerol dimycocerosate A (Mtb) [extracellular space] | several | - | - | -
Phosphate transport via ABC system | ATP [cytosol] + H2O [cytosol] + Phosphate [extracellular space] => ADP [cytosol] + H+ [cytosol] + 2 Phosphate [cytosol] | several | 3.6.3.27 | WP_014681432.1 | -
Inorganic diphosphatase (sodium translocation) | H2O [cytosol] + Sodium [cytosol] + Diphosphate [cytosol] => H+ [cytosol] + 2 Phosphate [cytosol] + Sodium [extracellular space] | several | - | WP_014679019.1 | -
Spermidine transport in via proton symport | H+ [periplasm] + Spermidine [periplasm] => H+ [cytosol] + Spermidine [cytosol] | several | - | - | -
Sulfur diffusion | Sulfur [extracellular space] <=> Sulfur [cytosol] | several | - | none (spontaneous) | -
Sulfate transport via ABC system | ATP [cytosol] + H2O [cytosol] + Sulfate [extracellular space] => ADP [cytosol] + H+ [cytosol] + Phosphate [cytosol] + Sulfate [cytosol] | several | 3.6.3.25 | WP_014680904.1 | -
Thymidine transport in via proton symport | H+ [extracellular space] + Thymidine [extracellular space] => H+ [cytosol] + Thymidine [cytosol] | several | - | WP_014680206.1 | -
Trehalose transport via PEP:Pyr PTS | Phosphoenolpyruvate [cytosol] + Trehalose [extracellular space] => Pyruvate [cytosol] + Alpha,alpha'-Trehalose 6-phosphate [cytosol] | several | 2.7.1.69 | - | -
Thiosulfate transport via ABC system | ATP [cytosol] + H2O [cytosol] + Thiosulfate [extracellular space] => ADP [cytosol] + H+ [cytosol] + Phosphate [cytosol] + Thiosulfate [cytosol] | several | 3.6.3.25 | WP_014680904.1 | -
Xylotriose ABC transport | ATP [cytosol] + H2O [cytosol] + Xylotriose [extracellular space] => ADP [cytosol] + H+ [cytosol] + Phosphate [cytosol] + Xylotriose [cytosol] | several | - | - | -
Oligo-xylan ABC transport | ATP [cytosol] + H2O [cytosol] + Xylan (4 backbone units, 1 glcur side chain) [extracellular space] => ADP [cytosol] + H+ [cytosol] + Phosphate [cytosol] + Xylan (4 backbone units, 1 glcur side chain) [cytosol] | several | - | - | -
Xylobiose ABC transport | ATP [cytosol] + H2O [cytosol] + Xylobiose [extracellular space] => ADP [cytosol] + H+ [cytosol] + Phosphate [cytosol] + Xylobiose [cytosol] | several | - | - | -
D-xylose transport in via proton symport | H+ [extracellular space] + D-Xylose [extracellular space] => H+ [cytosol] + D-Xylose [cytosol] | several | - | WP_014679839.1 | -